# TRBV24-1
Organism: Homo sapiens
Evidence: text mining, prediction, high-throughput screens or automatic expansion of pathway diagrams; not curated as such by hand
Identifier: A0A075B6N3
Protein name: T cell receptor beta variable 24-1

Text-mined or predicted regulation:
- Transcription factors without a cited paper, each regulates transcription of TRBV24-1: CTCF [PAZAR, DoRothEA confidence D]

Intercellular roles and location: plasma membrane, receptor